Organism: Scytonema hofmannii PCC 7110. Proteins placed by automatic annotation (unreviewed entries).

Member: 15-cis-phytoene desaturase (EC 1.3.5.5). Genes: WA1_44075 (A0A139WW53)
  2 a plastoquinone + 15-cis-phytoene = 9,9',15-tri-cis-zeta-carotene + 2 a plastoquinol [RHEA:30287]
Member: 9,9'-di-cis-zeta-carotene desaturase (EC 1.3.5.6). Genes: WA1_26255 (A0A139X7M5)
  9,9'-di-cis-zeta-carotene + 2 a quinone = 7,7',9,9'-tetra-cis-lycopene + 2 a quinol [RHEA:30955]

Pathway: lycopene biosynthesis (carotenoid biosynthesis) in Scytonema hofmannii PCC 7110.
